L-histidine biosynthesis in Streptomyces sioyaensis

Class: Amino-acid biosynthesis. Proteins placed by automatic annotation (unreviewed entries).

Sub-pathway: L-histidine from 5-phospho-alpha-D-ribose 1-diphosphate
Step 1 of 9: ATP phosphoribosyltransferase (EC 2.4.2.17). Genes: hisG (EST54_03740, A0A4Q1RA07)
  1-(5-phospho-beta-D-ribosyl)-ATP + diphosphate = 5-phospho-alpha-D-ribose 1-diphosphate + ATP [RHEA:18473]
Step 2 of 9: phosphoribosyl-ATP diphosphatase (EC 3.6.1.31). Genes: hisE (EST54_03745, A0A4V1NR13)
  1-(5-phospho-beta-D-ribosyl)-ATP + H2O = 1-(5-phospho-beta-D-ribosyl)-5'-AMP + diphosphate + H(+) [RHEA:22828]
Step 3 of 9: phosphoribosyl-AMP cyclohydrolase (EC 3.5.4.19); phosphoribosyl-ATP diphosphatase (EC 3.6.1.31). Genes: hisI (EST54_14535, A0A4Q1QWN0)
  1-(5-phospho-beta-D-ribosyl)-5'-AMP + H2O = 1-(5-phospho-beta-D-ribosyl)-5-[(5-phospho-beta-D-ribosylamino)methylideneamino]imidazole-4-carboxamide [RHEA:20049]
  1-(5-phospho-beta-D-ribosyl)-ATP + H2O = 1-(5-phospho-beta-D-ribosyl)-5'-AMP + diphosphate + H(+) [RHEA:22828]
Step 4 of 9: 1-(5-phosphoribosyl)-5-[(5-phosphoribosylamino)methylideneamino]imidazole-4-carboxamide isomerase (EC 5.3.1.16); phosphoribosylanthranilate isomerase (EC 5.3.1.24). Genes: priA (EST54_14495, A0A4Q1R334)
  1-(5-phospho-beta-D-ribosyl)-5-[(5-phospho-beta-D-ribosylamino)methylideneamino]imidazole-4-carboxamide = 5-[(5-phospho-1-deoxy-D-ribulos-1-ylimino)methylamino]-1-(5-phospho-beta-D-ribosyl)imidazole-4-carboxamide [RHEA:15469]
  N-(5-phospho-beta-D-ribosyl)anthranilate = 1-(2-carboxyphenylamino)-1-deoxy-D-ribulose 5-phosphate [RHEA:21540]
Step 5 of 9: imidazole glycerol-phosphate synthase (EC 4.3.2.10). Genes: hisF (EST54_14505, A0A4V1NQ16)
  5-[(5-phospho-1-deoxy-D-ribulos-1-ylimino)methylamino]-1-(5-phospho-beta-D-ribosyl)imidazole-4-carboxamide + L-glutamine = D-erythro-1-(imidazol-4-yl)glycerol 3-phosphate + 5-amino-1-(5-phospho-beta-D-ribosyl)imidazole-4-carboxamide + L-glutamate + H(+) [RHEA:24793]
Step 5 of 9: imidazole glycerol-phosphate synthase (EC 4.3.2.10); glutaminase (EC 3.5.1.2). Genes: hisH (EST54_14490, A0A4Q1R325)
  5-[(5-phospho-1-deoxy-D-ribulos-1-ylimino)methylamino]-1-(5-phospho-beta-D-ribosyl)imidazole-4-carboxamide + L-glutamine = D-erythro-1-(imidazol-4-yl)glycerol 3-phosphate + 5-amino-1-(5-phospho-beta-D-ribosyl)imidazole-4-carboxamide + L-glutamate + H(+) [RHEA:24793]
  L-glutamine + H2O = L-glutamate + NH4(+) [RHEA:15889]
Step 6 of 9: imidazoleglycerol-phosphate dehydratase (EC 4.2.1.19). Genes: hisB (EST54_14485, A0A4Q1QUA8)
  D-erythro-1-(imidazol-4-yl)glycerol 3-phosphate = 3-(imidazol-4-yl)-2-oxopropyl phosphate + H2O [RHEA:11040]
Step 7 of 9: histidinol-phosphate transaminase (EC 2.6.1.9). Genes: hisC (EST54_14480, A0A4Q1QUC5), hisC (EST54_07915, A0A4Q1R608)
  L-histidinol phosphate + 2-oxoglutarate = 3-(imidazol-4-yl)-2-oxopropyl phosphate + L-glutamate [RHEA:23744]
Step 8 of 9: histidinol-phosphatase (EC 3.1.3.15). Genes: hisN (EST54_02705, A0A4Q1RB32)
  L-histidinol phosphate + H2O = L-histidinol + phosphate [RHEA:14465]
Step 9 of 9: histidinol dehydrogenase (EC 1.1.1.23). Genes: hisD (EST54_14475, A0A4Q1QXM1)
  L-histidinol + 2 NAD(+) + H2O = L-histidine + 2 NADH + 3 H(+) [RHEA:20641]
